Isopentenyl diphosphate biosynthesis via DXP pathway in Candidatus Nitrospira nitrificans

Class: Isoprenoid biosynthesis. Proteins placed by automatic annotation (unreviewed entries).

Sub-pathway: isopentenyl diphosphate from 1-deoxy-D-xylulose 5-phosphate
Step 1 of 6: 1-deoxy-D-xylulose-5-phosphate reductoisomerase (EC 1.1.1.267). Genes: dxr (COMA2_10329, A0A0S4L7J4)
  2-C-methyl-D-erythritol 4-phosphate + NADP(+) = 1-deoxy-D-xylulose 5-phosphate + NADPH + H(+) [RHEA:13717]
Step 2 of 6: 2-C-methyl-D-erythritol 4-phosphate cytidylyltransferase (EC 2.7.7.60). Genes: ispD (COMA2_200038, A0A0S4LHJ1)
  2-C-methyl-D-erythritol 4-phosphate + CTP + H(+) = 4-CDP-2-C-methyl-D-erythritol + diphosphate [RHEA:13429]
Step 3 of 6: 4-(cytidine 5'-diphospho)-2-C-methyl-D-erythritol kinase (EC 2.7.1.148). Genes: ispE (COMA2_190036, A0A0S4LAX8)
  4-CDP-2-C-methyl-D-erythritol + ATP = 4-CDP-2-C-methyl-D-erythritol 2-phosphate + ADP + H(+) [RHEA:18437]
Step 4 of 6: 2-C-methyl-D-erythritol 2,4-cyclodiphosphate synthase (EC 4.6.1.12). Genes: ispF (COMA2_200037, A0A0S4LJE3)
  4-CDP-2-C-methyl-D-erythritol 2-phosphate = 2-C-methyl-D-erythritol 2,4-cyclic diphosphate + CMP [RHEA:23864]
Step 5 of 6: (E)-4-hydroxy-3-methylbut-2-enyl-diphosphate synthase (flavodoxin) (EC 1.17.7.3). Genes: ispG (COMA2_50020, A0A0S4LLD8)
  (2E)-4-hydroxy-3-methylbut-2-enyl diphosphate + oxidized [flavodoxin] + H2O + 2 H(+) = 2-C-methyl-D-erythritol 2,4-cyclic diphosphate + reduced [flavodoxin] [RHEA:43604]
Step 6 of 6: 4-hydroxy-3-methylbut-2-enyl diphosphate reductase (EC 1.17.7.4). Genes: ispH (COMA2_50007, A0A0S4LP16)
  isopentenyl diphosphate + 2 oxidized [2Fe-2S]-[ferredoxin] + H2O = (2E)-4-hydroxy-3-methylbut-2-enyl diphosphate + 2 reduced [2Fe-2S]-[ferredoxin] + 2 H(+) [RHEA:24488]
  dimethylallyl diphosphate + 2 oxidized [2Fe-2S]-[ferredoxin] + H2O = (2E)-4-hydroxy-3-methylbut-2-enyl diphosphate + 2 reduced [2Fe-2S]-[ferredoxin] + 2 H(+) [RHEA:24825]
